A KEGG organism pathway
Organism: Methylomonas montana (Prokaryotes > Bacteria > other Gammaproteobacteria > Methylomonas)
The steps and any description are KEGG's general ones. This genome's genes are matched to them by orthology.

Reactions:
* Squalene <=> Diploptene (R07322, EC 5.4.99.17). Catalysed by squalene-hopene/tetraprenyl-beta-curcumene cyclase: shc (QZJ86_06480), shc (QZJ86_09080).
* Squalene => Diplopterol. Squalene + H2O <=> Diplopterol (R07323, EC 4.2.1.129). Catalysed by squalene-hopene/tetraprenyl-beta-curcumene cyclase: shc.

This pathway is Sesquiterpenoid and triterpenoid biosynthesis - Methylomonas montana.
KEGG pathway mmot00909
Class: Metabolism > Metabolism of terpenoids and polyketides

Sesquiterpenoids (C15 terpenoids) are a group of terpenoids consisting of three isoprene units. They are derive from farnesyl diphosphate (FPP) and can be cyclized to produce various skeletal structures. Sesquiterpenoid biosynthesis begins with the loss of diphosphate from FPP under the action of sesquiterpene synthesis enzymes, generating an allylic cation that is highly susceptible to intramolecular attacks. Cyclization of the farnesyl cation may take place onto either of the remaining double bonds with the result that 6-, 10-, or 11-membered rings may be formed. Many sesquiterpenoids have been isolated from plants, fungi, marine organisms, and Streptomyces species. This map shows a few examples of acyclic and cyclic sesquiterpenoids.
